Kleefstra syndrome
Organism: Pan troglodytes. WikiPathways WP5351.
This pathway was inferred from Homo sapiens pathway WP5351.gpml (WP5351_r134654) with a 93.0% conversion rate.
Classified as: Coffin-Siris syndrome; Kleefstra syndrome 2; Kleefstra syndrome 1; disease pathway; Kleefstra syndrome; altered histone modification pathway

Kleefstra syndrome is a rare genetic disorder (MIM #610253, Orpha:261494). The cause was found first to be a deletion in the region 9q34.2 with the main gene EHMT1, which is a histone methyltransferase and involved in epigenetics, namely histone methylation on histone H3 lysine residues. It also methylates DNA. Similar phenotypes were later found with loss of function mutations in other proteins involved in histone methylation, namely KMT2C (MLL3) located on 7q36.1, MBD5, SMARCB1, and NR1I3 (MIM #617768 Kleefstra syndrome 2).

Steps of the pathway:
- BIX-01294 -| EHMT1 (PMID 20434463)
- EHMT1 -> [Histone modifications]
- EHMT1 binds Histone H3.3
- KMT2C -> [Histone modifications]
- KMT2C binds Histone H3.3
- KMT2C binds SMARCB1 (PMID 22726846)
- KMT2C binds NR1I3 (PMID 22726846)
- KMT2C binds ASH2L:NCOA6:KDM6A:DPY30:RBBP5:PAXIP1:Zn(2+):WDR5:ASC-2/NCOA6 complex (ASCOM):PAGR1:KMT2C complex (PMID 31804488, 23508102, 22266653, 17500065, 12482968)
- SMARCB1 binds ARID1B:SMARCA4:SMARCC1:SMARCC2:SMARCD1:SMARCD2:SMARCD3:ACTL6A:ACTL6B:SWI/SNF complex:ARID1A:SMARCA2:SMARCB1 complex
- MBD5 binds DNA
- MBD5 binds ASXL1:Polycomb repressive deubiquitinase (PR-DUB) complex:BAP1 complex (PMID 24634419)
- N6-methyl-L-lysine residue => N6,N6-dimethyl-L-lysine residue (catalysed by EHMT1; Rhea 60284; PMID 12004135)
- S-adenosyl-L-methionine => S-adenosyl-L-homocysteine (catalysed by EHMT1; Rhea 60284; PMID 12004135)
- RXRA binds NR1I3
- L-lysine residue => N6-methyl-L-lysine residue (catalysed by KMT2C; PMID 25561738)
- S-adenosyl-L-methionine => S-adenosyl-L-homocysteine (catalysed by KMT2C; PMID 25561738)

Gene products (27): ARID1B, SMARCA4, SMARCC1, SMARCC2, SMARCD1, SMARCD2, SMARCD3, ACTL6A, ACTL6B, EHMT1, RXRA, ASH2L, ASXL1, NCOA6, MBD5, KDM6A, DPY30, RBBP5, PAXIP1, KMT2C, NR1I3, WDR5, ARID1A, SMARCB1, BAP1, SMARCA2, PAGR1

Small molecules: S-adenosyl-L-methionine, N6-methyl-L-lysine residue, L-lysine residue, Zn(2+), N6,N6-dimethyl-L-lysine residue, BIX-01294, S-adenosyl-L-homocysteine, DNA

Linked pathways: Histone modifications
Diagram labels: Legend; 9q34.3; Kleefstra syndrome 1; Kleefstra syndrome 2; 7q36.1; Coffin-Sirus syndrome; Nuclear receptor recruiting chromatin modifying complexes; 2q23.1 microdeletion syndrome; Methylated DNA binding questioned; Chromatin remodeling; Histone methylation activity, transcriptional coactivation
Notes on components:
- BIX-01294: 6,7-dimethoxy-2-(4-methyl-1,4-diazepan-1-yl)-N-[1-(phenylmethyl)-4-piperidinyl]-4-quinazolinamine
References:
- van Nuland R et al. (2013) Quantitative dissection and stoichiometry determination of the human SET1/MLL histone methyltransferase complexes. Mol Cell Biol. PMID 23508102
- Chang Y et al. (2010) Adding a lysine mimic in the design of potent inhibitors of histone lysine methyltransferases. J Mol Biol. PMID 20434463
- Ogawa H et al. (2002) A complex with chromatin modifiers that occupies E2F- and Myc-responsive genes in G0 cells. Science. PMID 12004135
- Cho YW et al. (2007) PTIP associates with MLL3- and MLL4-containing histone H3 lysine 4 methyltransferase complex. J Biol Chem. PMID 17500065
- Park SH et al. (2019) Cryo-EM structure of the human MLL1 core complex bound to the nucleosome. Nat Commun. PMID 31804488
- Baymaz HI et al. (2014) MBD5 and MBD6 interact with the human PR-DUB complex through their methyl-CpG-binding domain. Proteomics. PMID 24634419
- Zhang P et al. (2012) The plasticity of WDR5 peptide-binding cleft enables the binding of the SET1 family of histone methyltransferases. Nucleic Acids Res. PMID 22266653
- Kleefstra T et al. (2009) Further clinical and molecular delineation of the 9q subtelomeric deletion syndrome supports a major contribution of EHMT1 haploinsufficiency to the core phenotype. J Med Genet. PMID 19264732
- Goo YH et al. (2003) Activating signal cointegrator 2 belongs to a novel steady-state complex that contains a subset of trithorax group proteins. Mol Cell Biol. PMID 12482968
- Shinsky SA et al. (2015) Biochemical reconstitution and phylogenetic comparison of human SET1 family core complexes involved in histone methylation. J Biol Chem. PMID 25561738
- Kleefstra T et al. (2012) Disruption of an EHMT1-associated chromatin-modification module causes intellectual disability. Am J Hum Genet. PMID 22726846